(1,4)-β-D-xylan degradation

Organism: Zea mays Ky21
Source: MaizeGDB_E2P2_Ky21 E2P2 pathway table (computationally predicted pathway/genome database)

Identifier: PWY-6717
Pathway class: Glycan Degradation; Xylan Degradation
Evidence in the reference record: computational

Summary (from the reference record of this pathway):
Xylan is found in the cell walls of plants and some green and red algae, and is the major constituent of hemicellulose. By far the more common type of xylan is a (1→4)-β-D-xylan, a linear polymer of β-D-xylopyranose residues linked by (1→4) glycosidic bonds. This polysaccharide backbone is often decorated by additional sugars, forming complex polymers such as arabinoxylan and glucuronoxylan. Arabinoxylans have been identified in wheat, rye, barley, oat, rice, sorghum, as well as in some other plants: pangola grass, bamboo shoots and rye grass. Glucuronoxylans and glucuronoarabinoxylans are located mainly in the secondary wall and function as an adhesive by forming covalent and non-covalent bonds with lignin, cellulose and other polymers essential to the integrity of the cell wall. Angiosperm (hardwood) glucuronoxylans also have a high rate of substitution (70–80%) by acetyl groups, at position 2 and/or 3 of the β-D-xylopyranosyl The degradation of cell wall is immensely important in industrial production as a supplement in animal feed, food and beverages, textiles, bleaching and production of biofuels. The main enzymes involved in xylan degradation are the xylanases. These enzymes are produced mainly by microorganisms that break down plant cell walls, but are also present in marine algae, protozoans, crustaceans, insects, snails and seeds of land plants [PMID 9118232]. The principle source of xylanases for the industry are filamentous fungi, since they secrete these enzymes into the medium and their xylanase levels are very high [PMID 15944805]. In recent years there has been a focus on xylanases from extremophiles that can withstand high temperatures and extreme pH found during industrial processes [PMID 21120468]. Due to the complex structure of xylan polymers, degradation requires a number of different types of enzymes working in tandem. These include endoxylanases (EC 3.2.1.8, endo-1,4-β-xylanase; EC 3.2.1.136, glucuronoarabinoxylan endo-1,4-β-xylanase), β-xylosidases (EC 3.2.1.156, oligosaccharide reducing-end xylanase; EC 3.2.1.37, xylan 1,4-β-xylosidase), ferulate esterases (EC 3.1.1.73), acetylxylan esterases (EC 3.1.1.72), α-glucuronidases (EC 3.2.1.139), arabinases (EC 3.2.1.99 and arabinofuranosidases (EC 3.2.1.55).

Reactions in order:
1. a (1→4)-β-D-xylan + n H2O => n (1->4)-β-D-xylan oligosaccharide (EC 3.2.1.8; 3.2.1.8-RXN)
   enzyme: endo-1,4-beta-xylanase, encoded by Zm00031ab008130, Zm00031ab010840, Zm00031ab028950, Zm00031ab097060, Zm00031ab129410, Zm00031ab129540, Zm00031ab226470, Zm00031ab251880, Zm00031ab318540, Zm00031ab416910, Zm00031ab416920, Zm00031ab419240, Zm00031ab437890
2. a (1->4)-β-D-xylan oligosaccharide + n H2O => n β-D-xylopyranose (EC 3.2.1.37; 3.2.1.37-RXN)
   enzyme: xylan 1,4-beta-xylosidase, encoded by Zm00031ab078560, Zm00031ab093990, Zm00031ab104210, Zm00031ab111140, Zm00031ab127850, Zm00031ab129850, Zm00031ab171270, Zm00031ab203530, Zm00031ab206740, Zm00031ab206760, Zm00031ab265840, Zm00031ab275930, Zm00031ab327370, Zm00031ab340680, Zm00031ab353270, Zm00031ab403680, Zm00031ab449720

Genes (30): Zm00031ab008130, Zm00031ab010840, Zm00031ab028950, Zm00031ab097060, Zm00031ab129410, Zm00031ab129540, Zm00031ab226470, Zm00031ab251880, Zm00031ab318540, Zm00031ab416910, Zm00031ab416920, Zm00031ab419240, Zm00031ab437890, Zm00031ab078560, Zm00031ab093990, Zm00031ab104210, Zm00031ab111140, Zm00031ab127850, Zm00031ab129850, Zm00031ab171270, Zm00031ab203530, Zm00031ab206740, Zm00031ab206760, Zm00031ab265840, Zm00031ab275930, Zm00031ab327370, Zm00031ab340680, Zm00031ab353270, Zm00031ab403680, Zm00031ab449720
